5-phospho-alpha-D-ribose 1-diphosphate biosynthesis in Acetomicrobium hydrogeniformans ATCC BAA-1850

Class: Metabolic intermediate biosynthesis. Proteins placed by automatic annotation (unreviewed entries).

Sub-pathway: 5-phospho-alpha-D-ribose 1-diphosphate from D-ribose 5-phosphate (route I)
Step 1 of 1: ribose-phosphate diphosphokinase (EC 2.7.6.1). Genes: prs (HMPREF1705_03269, A0A0T5XE56)
  D-ribose 5-phosphate + ATP = 5-phospho-alpha-D-ribose 1-diphosphate + AMP + H(+) [RHEA:15609]

Not placed at a step:
Member: phosphopentomutase (EC 5.4.2.7). Genes: deoB (HMPREF1705_03411, A0A0T5XCS8)
  2-deoxy-alpha-D-ribose 1-phosphate = 2-deoxy-D-ribose 5-phosphate [RHEA:27658]
  alpha-D-ribose 1-phosphate = D-ribose 5-phosphate [RHEA:18793]
